RNA biosynthesis > organelle machinery > RNA polymerase activities > plastid-encoded RNA polymerase (PEP) complex > regulatory co-factor components > component TAC5
Physcomitrium patens, MapMan bin assignment (PLAZA 5.0)

Identifier: 15.6.1.2.3.1
Parent bin: RNA biosynthesis > organelle machinery > RNA polymerase activities > plastid-encoded RNA polymerase (PEP) complex > regulatory co-factor components

Genes assigned to this bin (1):
- LOC112295890 (uncharacterized LOC112295890)
